Folate transport and metabolism - Vagococcus coleopterorum
KEGG pathway vah04981
Organism: Vagococcus coleopterorum (Prokaryotes > Bacteria > Bacilli > Vagococcus)
Genes are placed on KEGG's reference pathway by orthology. The organism may not use every step.
Only part of this genome's gene assignments is listed here.
Class: Organismal Systems > Digestive system

Genes:
* G7081_05745: dihydrofolate reductase [K00287; EC 1.5.1.3]
* G7081_05740: thymidylate synthase [K00560; EC 2.1.1.45]
* G7081_04005: serine hydroxymethyltransferase [K00600; EC 2.1.2.1]
* G7081_03905: 5-formyltetrahydrofolate cyclo-ligase [K01934; EC 6.3.3.2]
